Alternate Carbon Metabolism in Mycobacterium sinense 852014 51077 SCH5608930 a
Subsystem of EMBL GEMs Mycobacterium sinense 852014 51077 SCH5608930 a, a genome-scale metabolic model of Mycobacterium sinense 852014 51077 SCH5608930 a. It holds 75 reactions and 64 genes.
The model file names no subsystems; reactions are grouped by the subsystem or pathway that their identifiers have in BiGG, VMH, KEGG or MetaCyc, so a group may be only a fragment of its pathway.

reaction | equation | compartment | EC | gene rule | PMID
3HCINNMH: 3-hydroxycinnamate hydroxylase | 3-hydroxycinnamic acid + H+ + Nicotinamide adenine dinucleotide - reduced + O2 -> 2,3-dihydroxicinnamic acid + H2O + Nicotinamide adenine dinucleotide | cytosol | 1.14.13.127 | WP_064854366.1 | -
DHCINDO: 2,3-dihydroxycinnamate 1,2-dioxygenase | 2,3-dihydroxicinnamic acid + O2 -> H+ + 2-hydroxy-6-ketononatrienedioate | cytosol | 1.13.11.16 | WP_082947082.1 | -
HKNTDH: 2-hydroxy-6-ketononotrienedioate hydrolase | H2O + 2-hydroxy-6-ketononatrienedioate -> Fumarate + H+ + 2-Oxopent-4-enoate | cytosol | 3.7.1.14 | WP_064854225.1 | -
OP4ENH: 2-oxopent-4-enoate hydratase | H2O + 2-Oxopent-4-enoate -> 4-Hydroxy-2-oxopentanoate | cytosol | 4.2.1.80 | WP_064856184.1 | -
HOPNTAL: 4-hydroxy-2-oxopentanoate aldolase | 4-Hydroxy-2-oxopentanoate -> Acetaldehyde + Pyruvate | cytosol | 4.1.3.39 | WP_064856186.1 | -
ALDD2x: Aldehyde dehydrogenase (acetaldehyde, NAD) | Acetaldehyde + H2O + Nicotinamide adenine dinucleotide -> Acetate + 2 H+ + Nicotinamide adenine dinucleotide - reduced | cytosol | 1.2.1.5 | WP_064853162.1 or WP_064853501.1 or WP_064856356.1 or WP_082947216.1 | -
ALDD2y: Aldehyde dehydrogenase (acetaldehyde, NADP) | Acetaldehyde + H2O + Nicotinamide adenine dinucleotide phosphate -> Acetate + 2 H+ + Nicotinamide adenine dinucleotide phosphate - reduced | cytosol | 1.2.1.5 | WP_082947216.1 | -
MCITL2: Methylisocitrate lyase | Methylisocitrate <-> Pyruvate + Succinate | cytosol | 4.1.3.30 | WP_064854481.1 | -
3HPPPNH: 3-(3-hydroxy-phenyl)propionate hydroxylase | 3-(3-hydroxy-phenyl)propionate + H+ + Nicotinamide adenine dinucleotide - reduced + O2 -> 3-(2,3-Dihydroxyphenyl)propanoate + H2O + Nicotinamide adenine dinucleotide | cytosol | 1.14.13.127 | WP_064854366.1 | -
HPPPNDO: 2,3-dihydroxypheylpropionate 1,2-dioxygenase | 3-(2,3-Dihydroxyphenyl)propanoate + O2 -> H+ + 2-Hydroxy-6-oxonona-2,4-diene-1,9-dioate | cytosol | 1.13.11.16 | WP_082947082.1 | -
HKNDDH: 2-hydroxy-6-ketonona-2,4-dienedioic acid hydrolase | H2O + 2-Hydroxy-6-oxonona-2,4-diene-1,9-dioate -> H+ + 2-Oxopent-4-enoate + Succinate | cytosol | 3.7.1.14 | WP_064854225.1 | -
5DGLCNR: 5-dehydro-D-gluconate reductase | 5-Dehydro-D-gluconate + H+ + Nicotinamide adenine dinucleotide phosphate - reduced <-> D-Gluconate + Nicotinamide adenine dinucleotide phosphate | cytosol | 1.1.1.69 | WP_064854748.1 | -
ACNML: N-Acetylneuraminate lyase | N-Acetylneuraminate -> N-Acetyl-D-mannosamine + Pyruvate | cytosol | 4.1.3.3 | - | -
AMANK: N-acetyl-D-mannosamine kinase | N-Acetyl-D-mannosamine + ATP -> N-Acetyl-D-mannosamine 6-phosphate + ADP + H+ | cytosol | 2.7.1.60 | - | -
AMANAPEr: N-acetylmannosamine 6-phosphate epimerase | N-Acetyl-D-mannosamine 6-phosphate <-> N-Acetyl-D-glucosamine 6-phosphate | cytosol | 5.1.3.9 | - | -
AGDC: N-acetylglucosamine-6-phosphate deacetylase | N-Acetyl-D-glucosamine 6-phosphate + H2O -> Acetate + D-Glucosamine 6-phosphate | cytosol | 3.5.1.25 | WP_064856691.1 | -
ALCD19: Alcohol dehydrogenase (glycerol) | D-Glyceraldehyde + H+ + Nicotinamide adenine dinucleotide - reduced <-> Glycerol + Nicotinamide adenine dinucleotide | cytosol | 1.1.1.72 | WP_064853498.1 or WP_064855636.1 | -
GLYK: Glycerol kinase | ATP + Glycerol -> ADP + Glycerol 3-phosphate + H+ | cytosol | 2.7.1.30 | WP_064855997.1 | -
ALDD19xr: Aldehyde dehydrogenase (phenylacetaldehyde, NAD) | H2O + Nicotinamide adenine dinucleotide + Phenylacetaldehyde <-> 2 H+ + Nicotinamide adenine dinucleotide - reduced + Phenylacetic acid | cytosol | 1.2.1.5 | WP_064853347.1 | -
ALDD3y: Aldehyde dehydrogenase (propanal, NADP) | H2O + Nicotinamide adenine dinucleotide phosphate + Propanal -> 2 H+ + Nicotinamide adenine dinucleotide phosphate - reduced + Propionate (n-C3:0) | cytosol | - | WP_082947216.1 | -
ALDD4: Aldehyde dehydrogenase (butanal, NAD) | Butanal + H2O + Nicotinamide adenine dinucleotide -> Butyrate (n-C4:0) + 2 H+ + Nicotinamide adenine dinucleotide - reduced | cytosol | - | WP_064853501.1 | -
ARAI: L-arabinose isomerase | L-Arabinose <-> L-Ribulose | cytosol | 5.3.1.4 | - | -
RBK_L1: L-ribulokinase (L-ribulose) | ATP + L-Ribulose -> ADP + H+ + L-Ribulose 5-phosphate | cytosol | 2.7.1.16 | - | -
RBP4E: L-ribulose-phosphate 4-epimerase | L-Ribulose 5-phosphate <-> D-Xylulose 5-phosphate | cytosol | 5.1.3.4 | WP_064854728.1 | -
CDGUNPD: 3,5-cyclic-nucleotide phosphodiesterase | H2O + Cyclic diguanosine monophosphate -> H+ + 5-Phosphoguanylyl(3->5)guanosine | cytosol | - | WP_064854227.1 or WP_064855258.1 or WP_064856469.1 or WP_064856481.1 | -
GALKr: Galactokinase | ATP + D-Galactose <-> ADP + Alpha-D-Galactose 1-phosphate + H+ | cytosol | 2.7.1.6 | WP_064856871.1 | -
UGLT: UDPglucose--hexose-1-phosphate uridylyltransferase | Alpha-D-Galactose 1-phosphate + UDPglucose <-> D-Glucose 1-phosphate + UDPgalactose | cytosol | 2.7.7.12 | - | -
MLTP1: Maltodextrin phosphorylase (maltopentaose) | Maltopentaose + Phosphate <-> D-Glucose 1-phosphate + Maltotetraose | cytosol | 2.4.1.1 | - | -
AMALT2: Amylomaltase (maltotetraose) | Maltose + Maltotetraose -> D-Glucose + Maltopentaose | cytosol | 2.4.1.25 | WP_064856089.1 | -
XYLI2: Xylose isomerase | D-Glucose <-> D-Fructose | cytosol | 5.3.1.5 | - | -
AMALT3: Amylomaltase (maltopentaose) | Maltose + Maltopentaose -> D-Glucose + Maltohexaose | cytosol | 2.4.1.25 | WP_064856089.1 | -
AMALT4: Amylomaltase (maltohexaose) | Maltose + Maltohexaose -> D-Glucose + Maltoheptaose | cytosol | 2.4.1.25 | WP_064856089.1 | -
MLTG5: Maltodextrin glucosidase (maltoheptaose) | H2O + Maltoheptaose -> D-Glucose + Maltohexaose | cytosol | 3.2.1.20 | WP_064853415.1 | -
MLTG4: Maltodextrin glucosidase (maltohexaose) | H2O + Maltohexaose -> D-Glucose + Maltopentaose | cytosol | 3.2.1.20 | WP_064853415.1 | -
MLTG3: Maltodextrin glucosidase (maltopentaose) | H2O + Maltopentaose -> D-Glucose + Maltotetraose | cytosol | 3.2.1.74 | WP_064853415.1 | -
MLTG2: Maltodextrin glucosidase (maltotetraose) | H2O + Maltotetraose -> D-Glucose + Maltotriose | cytosol | - | WP_064853415.1 | -
AMALT1: Amylomaltase (maltotriose) | Maltose + Maltotriose -> D-Glucose + Maltotetraose | cytosol | 2.4.1.25 | WP_064856089.1 | -
MLTG1: Maltodextrin glucosidase (maltotriose) | H2O + Maltotriose -> D-Glucose + Maltose | cytosol | 3.2.1.20 | WP_064853415.1 | -
MTI: Maltose trehalose isomerase | Trehalose <-> Maltose | cytosol | 5.4.99.16 | WP_064856087.1 or WP_064856088.1 | -
UDPG4E: UDPglucose 4-epimerase | UDPglucose <-> UDPgalactose | cytosol | 5.1.3.2 | WP_064854931.1 or WP_064855819.1 or WP_064856039.1 or WP_064856213.1 or WP_064856781.1 | -
GLCRD: Glucarate dehydratase | D-Glucarate -> 5-Dehydro-4-deoxy-D-glucarate + H2O | cytosol | 4.2.1.40 | - | -
GLCRAL: 5-dehydro-4-deoxyglucarate aldolase | 5-Dehydro-4-deoxy-D-glucarate -> 2-Hydroxy-3-oxopropanoate + Pyruvate | cytosol | 4.1.2.20 | WP_064856344.1 | -
TRSARr: Tartronate semialdehyde reductase | 2-Hydroxy-3-oxopropanoate + H+ + Nicotinamide adenine dinucleotide - reduced <-> (R)-Glycerate + Nicotinamide adenine dinucleotide | cytosol | 1.1.1.60 | WP_064854329.1 | -
HPYRRx: Hydroxypyruvate reductase (NADH) | H+ + Hydroxypyruvate + Nicotinamide adenine dinucleotide - reduced -> (R)-Glycerate + Nicotinamide adenine dinucleotide | cytosol | 1.1.1.81 | WP_064854819.1 | -
INOSR: Ketoinositol reductase | Myo-Inositol + Nicotinamide adenine dinucleotide phosphate <-> H+ + Nicotinamide adenine dinucleotide phosphate - reduced + 2-Inosose | cytosol | - | WP_064854769.1 | -
LCADi: Lactaldehyde dehydrogenase | H2O + L-Lactaldehyde + Nicotinamide adenine dinucleotide -> 2 H+ + L-Lactate + Nicotinamide adenine dinucleotide - reduced | cytosol | 1.2.1.22 | WP_064853498.1 or WP_064853501.1 or WP_082947216.1 | -
LCARS: Lacaldehyde reductase (S-propane-1,2-diol forming) | H+ + L-Lactaldehyde + Nicotinamide adenine dinucleotide - reduced <-> (S)-Propane-1,2-diol + Nicotinamide adenine dinucleotide | cytosol | 1.1.1.77 | - | -
MCITS: 2-methylcitrate synthase | H2O + Oxaloacetate + Propanoyl-CoA -> 2-Methylcitrate + Coenzyme A + H+ | cytosol | 2.3.3.5 | - | -
MMM2: Methylmalonyl-CoA mutase | Succinyl-CoA -> (R)-Methylmalonyl-CoA | cytosol | 5.4.99.2 | (WP_064853853.1 and WP_064853854.1) or (WP_064853970.1 and WP_064853971.1) | -
MME: Methylmalonyl-CoA epimerase | (R)-Methylmalonyl-CoA <-> (S)-Methylmalonyl-CoA | cytosol | 5.1.99.1 | WP_064853418.1 or WP_064854203.1 | -
PACCOAE: Ring 1,2-phenylacetyl-CoA epoxidase (NADPH) | H+ + Nicotinamide adenine dinucleotide phosphate - reduced + O2 + Phenylacetyl-CoA -> H2O + Nicotinamide adenine dinucleotide phosphate + Ring 1,2-epoxyphenylacetyl-CoA | cytosol | - | - | -
REPHACCOAI: Ring 1,2-epoxyphenylacetyl-CoA isomerase (oxepin-CoA forming) | Ring 1,2-epoxyphenylacetyl-CoA <-> 2-oxepin-2(3H)-ylideneacetyl-CoA | cytosol | - | WP_064853219.1 | -
OXCOAHDH: Oxepin-CoA hydrolase/ 3-oxo-5,6-dehydrosuberyl-CoA semialdehyde dehydrogenase (NADP+) | 2-oxepin-2(3H)-ylideneacetyl-CoA + 2 H2O + Nicotinamide adenine dinucleotide phosphate -> 3-oxo-5,6-dehydrosuberyl-CoA + 2 H+ + Nicotinamide adenine dinucleotide phosphate - reduced | cytosol | - | WP_064853385.1 | -
OXDHCOAT: 3-oxo-5,6-dehydrosuberyl-CoA thiolase | 3-oxo-5,6-dehydrosuberyl-CoA + Coenzyme A -> 2,3-dehydroadipyl-CoA + Acetyl-CoA | cytosol | 2.3.1.223 | WP_064853219.1 and WP_064854111.1 | -
DHACOAH: 2,3-dehydroadipyl-CoA hydratase | 2,3-dehydroadipyl-CoA + H2O <-> (3S)-3-Hydroxyadipyl-CoA | cytosol | 4.2.1.17 | WP_064856214.1 or WP_064856366.1 | -
HADPCOADH3: 3-hydroxyadipyl-CoA dehydrogenase (NAD+) | (3S)-3-Hydroxyadipyl-CoA + Nicotinamide adenine dinucleotide <-> H+ + Nicotinamide adenine dinucleotide - reduced + 3-Oxoadipyl-CoA | cytosol | 1.1.1.35 | - | -
PGLYCP: Phosphoglycolate phosphatase | 2-Phosphoglycolate + H2O -> Glycolate + Phosphate | cytosol | 3.1.3.18 | WP_013830667.1 or WP_064855284.1 or WP_064857200.1 | -
GLYCTO2: Glycolate oxidase | Glycolate + Ubiquinone-8 -> Glyoxylate + Ubiquinol-8 | cytosol | - | WP_064854596.1 | -
GLYCTO3: Glycolate oxidase | Glycolate + Menaquinone 8 -> Glyoxylate + Menaquinol 8 | cytosol | - | WP_064854596.1 | -
GLYCTO4: Glycolate oxidase | 2-Demethylmenaquinone 8 + Glycolate -> 2-Demethylmenaquinol 8 + Glyoxylate | cytosol | - | WP_064854596.1 | -
PMANM: Phosphomannomutase | D-Mannose 1-phosphate <-> D-Mannose 6-phosphate | cytosol | 5.4.2.8 | WP_064855385.1 or WP_064856494.1 or WP_064856712.1 | -
MAN6PI: Mannose-6-phosphate isomerase | D-Mannose 6-phosphate <-> D-Fructose 6-phosphate | cytosol | 5.3.1.8 | WP_064856492.1 | -
MN6PP: Mannose 6-phosphate phosphatase | H2O + D-Mannose 6-phosphate -> D-Mannose + Phosphate | cytosol | - | WP_082947065.1 | -
HEX4: Hexokinase (D-mannose:ATP) | ATP + D-Mannose -> ADP + H+ + D-Mannose 6-phosphate | cytosol | 2.7.1.7 | - | -
PPM2: Phosphopentomutase 2 (deoxyribose) | 2-Deoxy-D-ribose 1-phosphate <-> 2-Deoxy-D-ribose 5-phosphate | cytosol | 5.4.2.7 | - | -
DRPA: Deoxyribose-phosphate aldolase | 2-Deoxy-D-ribose 5-phosphate -> Acetaldehyde + Glyceraldehyde 3-phosphate | cytosol | 4.1.2.4 | WP_064854916.1 | -
RBK: Ribokinase | ATP + D-Ribose -> ADP + H+ + Alpha-D-Ribose 5-phosphate | cytosol | 2.7.1.15 | WP_064856644.1 | -
SUCR: Sucrose hydrolyzing enzyme | H2O + Sucrose -> D-Fructose + D-Glucose | cytosol | 3.2.1.48 | WP_064853415.1 | -
XYLI1: Xylose isomerase | D-Xylose <-> D-Xylulose | cytosol | 5.3.1.5 | - | -
XYLK: Xylulokinase | ATP + D-Xylulose -> ADP + H+ + D-Xylulose 5-phosphate | cytosol | 2.7.1.17 | WP_064853653.1 | -
FORCT: Formyl-CoA Transferase | Formyl-CoA + Oxalate <-> Formate + Oxalyl-CoA | cytosol | 2.8.3.16 | WP_064854388.1 or WP_082947261.1 | -
OXCDC: Oxalyl-CoA decarboxylase | H+ + Oxalyl-CoA -> CO2 + Formyl-CoA | cytosol | 4.1.1.8 | - | -
TRE6PH: Trehalose-6-phosphate hydrolase | H2O + Alpha,alpha'-Trehalose 6-phosphate -> D-Glucose 6-phosphate + D-Glucose | cytosol | 3.2.1.93 | WP_064853415.1 or WP_064856085.1 | -
TRE6PS: Alpha,alpha-trehalose-phosphate synthase (UDP-forming) | D-Glucose 6-phosphate + UDPglucose -> H+ + Alpha,alpha'-Trehalose 6-phosphate + UDP | cytosol | 2.4.1.15 | WP_064854221.1 | -
TRE6PP: Trehalose-phosphatase | H2O + Alpha,alpha'-Trehalose 6-phosphate -> Phosphate + Trehalose | cytosol | 3.1.3.12 | WP_064853530.1 and WP_064853563.1 | -